# Quorum sensing - Mycolicibacter heraklionensis
KEGG pathway mher02024
Organism: Mycolicibacter heraklionensis (Prokaryotes > Bacteria > Actinomycetota > Mycolicibacter)
The steps and any description are KEGG's general ones. This genome's genes are matched to them by orthology.
Class: Cellular Processes > Cellular community - prokaryotes

Quorum sensing (QS) is a regulatory system that allows bacteria to share information about cell density and adjust gene expression accordingly. All QS bacteria produce and release chemical signal molecules called autoinducers (AIs) that increase in concentration as a function of cell density. The most commonly studied AIs belong to one of the following three categories: acylated homoserine lactones, also referred to as AI-1, used by Gram-negative bacteria; peptide signals, used by Gram-positive bacteria; and AI-2, used by both Gram-negative and Gram-positive bacteria. QS can be divided into at least 4 steps: production of AIs by the bacterial cell; release of AIs, either actively or passively, into the surrounding environment; recognition of AIs by specific receptors; and leading to changes in gene regulation once they exceed a threshold concentration. The processes controlled by QS include virulence, competence, conjugation, antibiotic production, motility, sporulation, and biofilm formation.

## Genes
- K3U94_12065: anthranilate synthase component I [K01657; EC 4.1.3.27]
- K3U94_09555: 3-deoxy-7-phosphoheptulonate synthase class II [K01626; EC 2.5.1.54]
- K3U94_05570: response regulator [K07667]
- K3U94_18270: glutamate decarboxylase [K01580; EC 4.1.1.15]
- K3U94_01605: long-chain fatty acid--CoA ligase [K01897; EC 6.2.1.3]
- K3U94_09510: long-chain fatty acid--CoA ligase [K01897; EC 6.2.1.3]
- K3U94_18610: AMP-binding protein [K01897; EC 6.2.1.3]
- K3U94_20665: acyl-CoA synthetase [K01897; EC 6.2.1.3]
- crp (K3U94_21610): cAMP-activated global transcriptional regulator CRP [K10914]
- ribD (K3U94_12845): bifunctional diaminohydroxyphosphoribosylaminopyrimidine deaminase/5-amino-6-(5-phosphoribosylamino)uracil reductase RibD [K11752; EC 3.5.4.26, 1.1.1.193]
- K3U94_13385: hypothetical protein [K02035]
- yidC (K3U94_23390): membrane protein insertase YidC [K03217]
- secE (K3U94_03720): preprotein translocase subunit SecE [K03073]
- secG (K3U94_12770): preprotein translocase subunit SecG [K03075]
- secY (K3U94_18810): preprotein translocase subunit SecY [K03076]
- yajC (K3U94_13400): preprotein translocase subunit YajC [K03210]
- secA2 (K3U94_10970): accessory Sec system translocase SecA2 [K03070; EC 7.4.2.8]
- secA (K3U94_16885): preprotein translocase subunit SecA [K03070; EC 7.4.2.8]
- ftsY (K3U94_15170): signal recognition particle-docking protein FtsY [K03110]
- ffh (K3U94_15090): signal recognition particle protein [K03106; EC 3.6.5.4]

## Compounds on the reference map, across all species
Oxygen; Orthophosphate; Sulfate; Succinate semialdehyde; 4-Aminobutanoate; L-Noradrenaline; L-Adrenaline; L-Fucose; N-Butyryl-L-homoserine lactone; N-(3-Oxooctanoyl)homoserine lactone; N-Heptanoylhomoserine lactone; N-(3-Hydroxy-7-cis-tetradecenoyl)homoserine lactone; 2-Heptyl-3-hydroxy-quinolone; AI-2; 3',5'-Cyclic diGMP; CAI-1; N-Acyl-L-homoserine lactone; cis-11-Methyl-2-dodecenoic acid; 2-Heptyl-4(1H)-quinolone; N-(4-Coumaroyl)-L-homoserine lactone; (4S)-4-Hydroxy-5-phosphooxypentane-2,3-dione; N-(3-Hydroxybutanoyl)-L-homoserine lactone; N-Hexanoyl-L-homoserine lactone; N-(3-Oxohexanoyl)-L-homoserine lactone; N-Octanoyl-L-homoserine lactone; N-3-Hydroxyoctanoyl-L-homoserine lactone; N-3-Oxo-dodecanoyl-L-homoserine lactone; cis-2-Dodecenoic acid; AIP-1; CSP; CSP; Blp; SHP2; SHP3; cCF10; iCF10; cAD1; iAD1; ComX pheromone; PhrA pentapeptide; PhrC pentapeptide; PhrE pentapeptide; PhrF pentapeptide; PhrG pentapeptide; PhrH pentapeptide; PhrK pentapeptide; NprX peptide; PapR peptide; AIP-2; AIP-3; AIP-4; AgrD peptide; AgrD1 peptide; GBAP; R-THMF
